Organism: Pneumocystis jirovecii RU7. Proteins placed by automatic annotation (unreviewed entries).

Member: tetrahydrofolate synthase (EC 6.3.2.17). Genes: T551_03511 (A0A0W4ZDZ7)
  (6S)-5,6,7,8-tetrahydrofolyl-(gamma-L-Glu)(n) + L-glutamate + ATP = (6S)-5,6,7,8-tetrahydrofolyl-(gamma-L-Glu)(n+1) + ADP + phosphate + H(+) [RHEA:10580]
Member: dihydrofolate synthase (EC 6.3.2.12). Genes: T551_00174 (A0A0W4ZWF2)
  7,8-dihydropteroate + L-glutamate + ATP = 7,8-dihydrofolate + ADP + phosphate + H(+) [RHEA:23584]

Pathway: tetrahydrofolylpolyglutamate biosynthesis (cofactor biosynthesis) in Pneumocystis jirovecii RU7.
